Cell adhesion molecules - Apaloderma vittatum (bar-tailed trogon)
KEGG pathway avit04514
Organism: Apaloderma vittatum (bar-tailed trogon) (Eukaryotes > Animals > Birds > other Telluraves)
The steps and any description are KEGG's general ones. This genome's genes are matched to them by orthology.
Only part of this genome's gene assignments is listed here.
Class: Environmental Information Processing > Signaling molecules and interaction

Interactions and regulation (reference wiring, genes placed by orthology)
Key: -> activation, -| inhibition, => induced expression, =| repressed expression, --- binding, -+- dissociation, ..> indirect effect, -/- lost interaction, ... state change.
CLDN16 group (CLDN16, CLDN34, CLDN11, CLDN24, CLDN14, CLDN18, CLDN12, CLDN1, CLDN23, CLDN15, CLDN20, CLDN10, 104272915 [CLDN], 104273528 [CLDN], 104273529 [CLDN], 104275154 [CLDN]) --- CLDN16 group
NECTIN3 --- 104271324 [NECTIN1]
CD80 -> CD28; CTLA4; CD274
CD86 -> CD28; CTLA4
104276534 [ICOSLG] -> 104267317 [ICOS]; CD28; CTLA4
VSIR -> 104281003 [IGSF11]
CD274 -> CD80
JAM2 --- JAM2; JAM3
JAM3 --- JAM2; JAM3
104270809 [CDH5] --- 104270809 [CDH5]
JAM3 --- ITGB2
CDH2 -> CDH2
NCAM1/NCAM2 --- NCAM1/NCAM2
104277417 [CADM1] --- 104277417 [CADM1]
NFASC --- 104269677 [CNTN1]
CNTN2 --- CNTN2
104271324 [NECTIN1] -> 104271324 [NECTIN1]
CD274 -> PDCD1
104268563 [TNFRSF5] --- CD40LG
PECAM1 --- PECAM1
CD99L2/104269436 [CD99] --- CD99L2/104269436 [CD99]
ITGB1 -> VCAM1
VCAM1 --- ITGA4
JAM2 --- the complex of ITGB1 + ITGA4
the complex of ITGB1 + ITGA4 -> VCAM1
LRRC4C -> 104276149 [NTNG1]
CDH2 --- CDH2
PDCD1LG2 -> PDCD1
CD40LG -> 104268563 [TNFRSF5]
CD28 -> CD80
JAM3 --- ITGB2
PECAM1 -> PECAM1
NCAM1/NCAM2 -> NCAM1/NCAM2
CADM3 --- CADM3
NFASC --- 104269677 [CNTN1]
CNTN2 --- CNTN2
CNTN2 --- CNTN2
104278441 [CDH4] -> 104278441 [CDH4]

Genes
104268563: tumor necrosis factor receptor superfamily member 5-like [K03160]
CD40LG (104276933): CD40 ligand [K03161]
CD80 (104275694): T-lymphocyte activation antigen CD80 [K05412]
CD86 (104277586): T-lymphocyte activation antigen CD86 [K05413]
PTPRF (104273651): LOW QUALITY PROTEIN: receptor-type tyrosine-protein phosphatase F [K05695; EC 3.1.3.48]
ITGB1 (104277166): integrin beta-1 [K05719]
104271324: nectin-1-like [K06081]
CLDN16 (104267406): claudin-16 [K06087]
CLDN34 (104268946): claudin-3 [K06087]
CLDN11 (104270500): claudin-11 [K06087]
CLDN24 (104271163): putative claudin-24 [K06087]
CLDN14 (104271451): claudin-14 [K06087]
CLDN18 (104271782): claudin-18 isoform X1 [K06087]
104272915: claudin-16-like [K06087]
104273528: claudin-8-like [K06087]
104273529: claudin-8-like [K06087]
CLDN12 (104275059): claudin-12 [K06087]
104275154: LOW QUALITY PROTEIN: claudin-3-like [K06087]
CLDN1 (104277479): claudin-1 [K06087]
CLDN23 (104278026): LOW QUALITY PROTEIN: claudin-23 [K06087]
CLDN15 (104279068): claudin-15 [K06087]
CLDN20 (104280068): claudin-20 [K06087]
CLDN10 (104281270): claudin-10 [K06087]
SDC1 (104281399): syndecan-1 [K06257]
CD2 (104280679): LOW QUALITY PROTEIN: T-cell surface antigen CD2 [K06449]
104273496: T-cell surface glycoprotein CD4-like [K06454]
104268608: T-cell surface glycoprotein CD8 alpha chain-like [K06458]
104268997: T-cell surface glycoprotein CD8 alpha chain-like [K06458]
CD8B (104278609): T-cell surface glycoprotein CD8 beta chain [K06459]
ITGB2 (104275880): integrin beta-2 [K06464]
CD28 (104269448): T-cell-specific surface glycoprotein CD28 [K06470]
PECAM1 (104268879): platelet endothelial cell adhesion molecule [K06471]
CD34 (104277199): hematopoietic progenitor cell antigen CD34 [K06474]
PTPRC (104271136): receptor-type tyrosine-protein phosphatase C [K06478; EC 3.1.3.48]
ITGA4 (104276127): integrin alpha-4 [K06483]
ITGA6 (104267540): integrin alpha-6 [K06485]
ITGAV (104273013): integrin alpha-V [K06487]
NCAM1 (104273592): neural cell adhesion molecule 1 [K06491]
NCAM2 (104281345): neural cell adhesion molecule 2 [K06491]
SELP (104278255): P-selectin [K06496]
104269436: CD99 antigen-like protein 2 [K06520]
CD99L2 (104273011): CD99 antigen-like protein 2 [K06520]
VCAM1 (104269112): vascular cell adhesion protein 1 [K06527]
104270809: cadherin-5-like [K06533]
CTLA4 (104274250): cytotoxic T-lymphocyte protein 4 [K06538]
ALCAM (104277308): CD166 antigen [K06547]
ITGA8 (104271746): integrin alpha 8 [K06584]
ITGB8 (104280904): integrin beta-8 [K06591]
NECTIN3 (104279130): nectin-3 [K06592]
PDCD1LG2 (104271073): programmed cell death 1 ligand 2 [K06708]
104276534: ICOS ligand-like [K06710]
104267317: inducible T-cell costimulator-like [K06713]
JAM2 (104269478): junctional adhesion molecule B [K06735]
CDH2 (104273989): cadherin-2 [K06736]
PDCD1 (104273154): programmed cell death protein 1 [K06744]
CD274 (104271072): programmed cell death 1 ligand 1 [K06745]
CD276 (104281313): CD276 antigen [K06746]
VTCN1 (104274866): immune costimulatory protein B7-H4 [K06747]
NFASC (104281191): neurofascin [K06757]
104269677: contactin 1 [K06759]
CNTN2 (104274465): contactin 2 [K06760]
104270726: neogenin [K06766]
CADM3 (104273549): cell adhesion molecule 3 [K06780]
104277417: cell adhesion molecule 1 [K06781]
JAM3 (104278890): junctional adhesion molecule 3 [K06785]
CXADR (104279372): coxsackievirus and adenovirus receptor [K06788]
104281003: immunoglobulin superfamily, member 11 [K06791]
104271777: versican core protein [K06793]
104278441: cadherin 4, type 1, R-cadherin [K06797]
GLG1 (104278678): Golgi apparatus protein 1 [K06816]
104267681: neuroligin-4, X-linked [K07378]
NLGN1 (104269778): neuroligin-1 [K07378]
104276149: netrin-G1 [K07522]
LRRC4C (104274655): netrin-G1 ligand [K07523]
SDC2 (104274994): syndecan-2 [K16336]
SDC4 (104273422): syndecan 4 [K16338]
NTNG2 (104270515): netrin-G2 [K16359]
VSIR (104281158): V-type immunoglobulin domain-containing suppressor of T-cell activation [K23268]
SLITRK1 (104271528): SLIT and NTRK-like protein 1 [K25832]
SLITRK2 (104277985): SLIT and NTRK-like protein 2 [K25833]
SLITRK5 (104274563): SLIT and NTRK-like protein 5 [K25836]
SLITRK6 (104279106): SLIT and NTRK-like protein 6 [K25837]
